A KEGG organism pathway
Organism: Methanosarcina horonobensis (Prokaryotes > Archaea > Methanobacteriota > Methanosarcina)
Derived from the reference map by orthology, which does not show that the pathway is active here.

## Reactions
Trinitrotoluene => 4-Hydroxylamino-2,6-dinitrotoluene. Trinitrotoluene + 2 NADPH + 2 H+ <=> 4-Hydroxylamino-2,6-dinitrotoluene + 2 NADP+ + H2O (R08014, EC 1.-.-.-). Catalysed by N-ethylmaleimide reductase: MSHOH_2454.
2,4-Diamino-6-nitrotoluene <=> 2,4-Diamino-6-hydroxylaminotoluene (R08034, EC 1.2.7.1, 1.2.7.4). Catalysed by pyruvate ferredoxin oxidoreductase alpha subunit: MSHOH_4070; pyruvate ferredoxin oxidoreductase beta subunit: MSHOH_2346, MSHOH_4071; pyruvate ferredoxin oxidoreductase delta subunit: MSHOH_4069; pyruvate ferredoxin oxidoreductase gamma subunit: MSHOH_4068; anaerobic carbon-monoxide dehydrogenase iron sulfur subunit: MSHOH_2497; anaerobic carbon-monoxide dehydrogenase catalytic subunit: MSHOH_2496, MSHOH_3023, MSHOH_3042.
Trinitrotoluene => 4-Hydroxylamino-2,6-dinitrotoluene. Trinitrotoluene + 2 NADH + 2 H+ <=> 4-Hydroxylamino-2,6-dinitrotoluene + 2 NAD+ + H2O (R08017, EC 1.-.-.-). Catalysed by N-ethylmaleimide reductase: MSHOH_2454.
Trinitrotoluene => 2-Hydroxylamino-4,6-dinitrotoluene. Trinitrotoluene + 2 NADH + 2 H+ <=> 2-Hydroxylamino-4,6-dinitrotoluene + 2 NAD+ + H2O (R08042, EC 1.-.-.-). Catalysed by N-ethylmaleimide reductase: MSHOH_2454.

## Compounds on the reference map, across all species
4-Cresol; (S)-Methylmalonate semialdehyde; 2,4-Dinitrotoluene; 2,4-Diaminotoluene; Trinitrotoluene; 4-Hydroxylamino-2,6-dinitrotoluene; 2-Hydroxylamino-4,6-dinitrotoluene; 4-Amino-2,6-dinitrotoluene; 2-Amino-4,6-dinitrotoluene; 2,4-Diamino-6-nitrotoluene; 2,6-Diamino-4-nitrotoluene; 2-Amino-4-nitrotoluene; 2,4-Diamino-6-hydroxylaminotoluene; 2,4,6-Triaminotoluene; 2,4,6-Trihydroxytoluene; 2,4-Dihydroxylamino-6-nitrotoluene; 4-Amino-2-hydroxylamino-6-nitrotoluene; 4,4',6,6'-Tetranitro-2,2'-azoxytoluene; 2,4',6,6'-Tetranitro-2',4-azoxytoluene; 2,2',6,6'-Tetranitro-4,4'-azoxytoluene; 2-Amino-5-hydroxyl-4-hydroxylamino-6-nitrotoluene; 4-Acetamido-2-amino-6-nitrotoluene; 4-Methyl-5-nitrocatechol; 2-Hydroxy-5-methylquinone; 2,4,5-Trihydroxytoluene; cis,cis-2,4-Dihydroxy-5-methyl-6-oxo-2,4-hexadienoate; 4-Amino-2-nitrotoluene

This pathway is Nitrotoluene degradation - Methanosarcina horonobensis.
KEGG pathway mhor00633
Class: Metabolism > Xenobiotics biodegradation and metabolism

## Related pathways
Valine, leucine and isoleucine degradation; Toluene degradation
